L-kynurenine degradation in Bipolaris sorokiniana ND90Pr

Class: Amino-acid degradation. Proteins placed by automatic annotation (unreviewed entries).

Sub-pathway: L-alanine and anthranilate from L-kynurenine
Step 1 of 1: kynureninase (EC 3.7.1.3). Genes: BNA5 (COCSADRAFT_124375, M2SF05), BNA5 (COCSADRAFT_35240, M2SWS5)
  L-kynurenine + H2O = anthranilate + L-alanine + H(+) [RHEA:16813]
  3-hydroxy-L-kynurenine + H2O = 3-hydroxyanthranilate + L-alanine + H(+) [RHEA:25143]
